# Enzyme classification > EC_2 transferases

Organism: Oryza sativa Japonica Group
Source: MapMan bin assignment (MapMan store resource 541)

Enzyme classification > EC_2 transferases > EC_2.1 transferase transferring one-carbon group (77):
LOC4350344, LOC4351866, LOC_Os11g12760, LOC4350345, LOC_Os06g13280, LOC4347993, LOC107276887, LOC9266264, LOC107275747, LOC4334192, LOC4352139, LOC9266155, LOC4343171, LOC_Os06g21760, LOC_Os08g07260, LOC9267731, LOC107276038, LOC_Os06g13310, LOC107275587, LOC4340919, LOC4335079, LOC107276057, LOC_Os12g25870, LOC9269972, chrun.fgenesh.mrna.31,
LOC9266985, LOC_Os11g15180, LOC4345187, LOC107276339, LOC4350343, LOC4332670, LOC4334903, LOC_Os06g20790, LOC4326930, LOC4351737, LOC4350456, LOC4339314, LOC_Os01g56540, LOC107277266, LOC4340627, LOC9272116, LOC_Os04g09680, LOC_Os04g09670, LOC_Os06g13490, LOC4330542, LOC_Os12g10170, LOC107275457, LOC107277462, LOC9269912, LOC9272356,
LOC107276146, LOC4347994, LOC_Os11g01810, LOC4337529, LOC_Os10g09360, LOC_Os06g13550, LOC4352151, LOC107278528, LOC_Os12g25860, LOC107281249, LOC4345745, LOC4350342, LOC4335136, LOC107275431, LOC4339315, LOC4346795, LOC_Os05g25870, LOC4350224, LOC_Os06g13520, LOC4340872, LOC4350232, LOC112936098, LOC4335077, LOC_Os11g19140, LOC107276025,
LOC4350663, LOC4340632

Enzyme classification > EC_2 transferases > EC_2.2 transferase transferring aldehyde or ketonic group (1):
- LOC4344683 (uncharacterized LOC4344683)

Enzyme classification > EC_2 transferases > EC_2.3 acyltransferase (135):
AT9, LOC107275489, LOC107275569, LOC107275691, LOC107275694, LOC107275750, LOC107275778, LOC107275914, LOC107275916, LOC107275997, LOC107276091, LOC107276120, LOC107276147, LOC107276374, LOC107276402, LOC107276488, LOC107276596, LOC107276706, LOC107276754, LOC107276873, LOC107276930, LOC107278066, LOC107280987, LOC136351121, LOC4323875,
LOC4324822, LOC4325423, LOC4325829, LOC4326298, LOC4326476, LOC4326647, LOC4326648, LOC4329370, LOC4329374, LOC4329375, LOC4329820, LOC4329823, LOC4329826, LOC4330180, LOC4331169, LOC4331867, LOC4332160, LOC4333995, LOC4334901, LOC4335065, LOC4335076, LOC4335131, LOC4336566, LOC4336915, LOC4336938,
LOC4336939, LOC4337152, LOC4337311, LOC4337762, LOC4337975, LOC4338103, LOC4340106, LOC4340108, LOC4340148, LOC4340333, LOC4340338, LOC4341427, LOC4341429, LOC4342380, LOC4342820, LOC4342896, LOC4343015, LOC4343313, LOC4343430, LOC4343431, LOC4343432, LOC4343545, LOC4344486, LOC4344489, LOC4344782,
LOC4344783, LOC4344921, LOC4346205, LOC4347092, LOC4347747, LOC4347748, LOC4347956, LOC4347960, LOC4348004, LOC4348146, LOC4348180, LOC4348247, LOC4348503, LOC4348504, LOC4348573, LOC4349050, LOC4349948, LOC4350633, LOC4350634, LOC4350635, LOC4350740, LOC4351010, LOC4352177, LOC9267114, LOC9268204,
LOC9268646, LOC9268895, LOC9269058, LOC9270642, LOC9271182, LOC_Os01g15709, LOC_Os01g41834, LOC_Os01g65610, LOC_Os02g28200, LOC_Os02g28220, LOC_Os02g28300, LOC_Os02g28470, LOC_Os02g37770, LOC_Os02g47040, LOC_Os03g47000, LOC_Os03g53360, LOC_Os04g12820, LOC_Os04g23940, LOC_Os04g54570, LOC_Os05g02590, LOC_Os05g12190, LOC_Os06g05300, LOC_Os06g48560, LOC_Os07g40880, LOC_Os08g01970,
LOC_Os08g02020, LOC_Os10g01680, LOC_Os10g02000, LOC_Os10g08670, LOC_Os10g08710, LOC_Os10g09860, LOC_Os10g18430, LOC_Os11g32540, LOC_Os12g27220, LOC_Os12g37790

Enzyme classification > EC_2 transferases > EC_2.4 glycosyltransferase (230):
LOC4336475, LOC4327545, LOC4342810, LOC4343319, LOC_Os05g35430, LOC107276789, LOC4339543, LOC4346917, LOC4323880, LOC_Os07g13660, LOC4334491, LOC4336907, LOC_Os03g49524, LOC_Os01g05400, LOC4347594, LOC107275717, LOC_Os08g15330, LOC107275654, LOC4334167, LOC_Os01g53390, LOC4343264, LOC4335169, LOC9268811, LOC4350462, LOC_Os04g12950,
LOC4339227, LOC_Os09g21160, LOC4324794, LOC4329019, LOC4349754, LOC_Os02g14540, LOC9271167, LOC4343353, LOC_Os02g11680, LOC4343260, LOC4339389, LOC4335470, LOC_Os01g41450, LOC4346981, LOC4335485, LOC_Os04g24850, LOC4328678, LOC4334516, LOC4346755, LOC4347591, LOC_Os01g53380, LOC4335474, LOC4337967, LOC4350423, LOC4329386,
LOC_Os02g56010, LOC_Os04g20400, LOC4343322, LOC_Os07g30469, LOC4324423, LOC4339186, LOC4332112, LOC107276307, LOC_Os04g25490, LOC4343257, LOC4336908, LOC112936005, LOC4341940, LOC4339394, LOC4333790, LOC4339396, LOC4352520, LOC4326220, LOC4341941, LOC4345521, LOC4324621, LOC_Os04g12710, LOC9271033, LOC_Os07g42970, LOC4327546,
LOC_Os07g14630, LOC4339395, LOC4347991, LOC4325960, LOC4334161, LOC107276133, LOC4345706, LOC4332879, LOC4328852, LOC_Os02g36810, LOC4342813, LOC9271101, LOC_Os05g45140, LOC4335159, LOC4343321, LOC4326219, LOC_Os04g20540, LOC4348200, LOC4341942, LOC9266321, LOC_Os10g17489, LOC_Os08g07170, LOC4328677, LOC4348729, LOC_Os02g26710,
LOC4344759, LOC_Os07g10230, LOC4334171, LOC4329765, LOC4342667, LOC4347407, LOC4335167, LOC4339388, LOC4334736, LOC4334628, LOC107278665, LOC_Os04g42690, LOC4345022, LOC9272209, LOC4336437, LOC4335471, LOC4328679, LOC_Os06g10860, LOC4336447, LOC_Os10g18480, LOC4339387, LOC4347593, LOC4328853, LOC4330402, LOC_Os05g42070,
LOC4341422, LOC4340726, LOC4342812, LOC4326218, LOC_Os11g27370, LOC4332198, LOC4347592, LOC4335428, LOC9267755, LOC136351064, LOC4333663, LOC4336004, LOC4345573, LOC9266192, LOC_Os08g07270, LOC4327868, LOC4341415, LOC4324167, LOC9271160, LOC4326579, LOC4343444, LOC107277497, LOC4350662, LOC4339226, LOC_Os07g32070,
LOC4339327, LOC4324169, LOC4329018, LOC_Os06g11270, LOC4334081, LOC4330773, LOC4340606, LOC_Os10g18490, LOC9272567, LOC4330774, LOC112938721, LOC4348003, LOC9267967, LOC4336903, LOC107275662, LOC_Os10g12120, LOC4341944, LOC107276086, LOC4346419, LOC4339386, LOC4346975, LOC4339225, LOC_Os02g11670, LOC_Os10g18530, LOC4333838,
LOC4342808, LOC_Os06g18790, LOC_Os07g30369, LOC4334827, LOC_Os07g13940, LOC4324110, LOC4334166, LOC_Os06g17110, LOC4340351, LOC_Os04g12690, LOC4340967, LOC4343633, LOC4326578, LOC4343614, LOC4330775, LOC4341423, LOC4327869, LOC4342668, LOC_Os09g11290, LOC4343325, LOC4325293, LOC4324166, LOC_Os06g37980, LOC4335348, LOC4336904,
LOC9272562, LOC_Os01g49230, LOC_Os01g43270, LOC4328169, LOC4340516, LOC_Os04g44250, LOC_Os08g07180, LOC4334163, LOC107276526, LOC_Os04g20360, LOC4344251, LOC4343352, LOC4326625, LOC107277471, LOC107276804, LOC4330971, LOC4328664, LOC4346756, LOC4335345, LOC_Os06g11710, LOC_Os02g36830, LOC4345019, LOC4349498, LOC4329821, LOC9266909,
LOC4340940, LOC4324165, LOC4328850, LOC4345896, LOC4324929

Enzyme classification > EC_2 transferases > EC_2.5 transferase transferring alkyl or aryl group, other than methyl group (12):
LOC4342142, LOC9266140, LOC_Os01g73760, LOC4335048, LOC4327819, LOC4340140, LOC4341322, LOC107276344, LOC107277031, LOC4340142, LOC4341321, LOC4327479

Enzyme classification > EC_2 transferases > EC_2.6 transferase transferring nitrogenous group (1):
LOC9266500

Enzyme classification > EC_2 transferases > EC_2.7 transferase transferring phosphorus-containing group (395):
chrsy.fgenesh.mrna.83, LOC107275249, LOC107275368, LOC107275376, LOC107275420, LOC107275459, LOC107275497, LOC107275517, LOC107275541, LOC107275642, LOC107275781, LOC107275782, LOC107275820, LOC107275896, LOC107276026, LOC107276045, LOC107276206, LOC107276220, LOC107276251, LOC107276266, LOC107276272, LOC107276282, LOC107276298, LOC107276333, LOC107276391,
LOC107276413, LOC107276456, LOC107276468, LOC107276478, LOC107276514, LOC107276530, LOC107276569, LOC107276684, LOC107276714, LOC107276752, LOC107276774, LOC107276791, LOC107276827, LOC107276889, LOC107276896, LOC107277004, LOC107277046, LOC107277068, LOC107277118, LOC107277122, LOC107277174, LOC107277277, LOC107277299, LOC107277324, LOC107277440,
LOC107277517, LOC107277644, LOC107277664, LOC107277839, LOC107277867, LOC107277945, LOC107278007, LOC107278050, LOC107278106, LOC107278170, LOC107278275, LOC107278404, LOC107278529, LOC107278584, LOC107278735, LOC107279296, LOC107279542, LOC107280422, LOC107280600, LOC107280750, LOC107281842, LOC112936039, LOC112936050, LOC112936394, LOC112937317,
LOC112937438, LOC112937592, LOC136353732, LOC4324179, LOC4324383, LOC4324494, LOC4324497, LOC4324499, LOC4324501, LOC4324601, LOC4324911, LOC4325381, LOC4325673, LOC4325680, LOC4325681, LOC4325726, LOC4326068, LOC4326069, LOC4326070, LOC4326071, LOC4326086, LOC4326087, LOC4326089, LOC4326090, LOC4326092,
LOC4326093, LOC4326096, LOC4326097, LOC4326098, LOC4326099, LOC4326102, LOC4326104, LOC4326106, LOC4326109, LOC4326110, LOC4326124, LOC4326126, LOC4326709, LOC4326710, LOC4326711, LOC4326719, LOC4326956, LOC4326972, LOC4327035, LOC4327236, LOC4327353, LOC4327811, LOC4327950, LOC4328168, LOC4328315,
LOC4328477, LOC4328709, LOC4329421, LOC4329701, LOC4329907, LOC4329982, LOC4329983, LOC4330101, LOC4330489, LOC4330844, LOC4330859, LOC4330905, LOC4332099, LOC4332340, LOC4332533, LOC4332757, LOC4333146, LOC4333147, LOC4333240, LOC4333926, LOC4334076, LOC4334654, LOC4334921, LOC4334981, LOC4335015,
LOC4335017, LOC4335018, LOC4335148, LOC4335153, LOC4335399, LOC4335438, LOC4335767, LOC4336324, LOC4336410, LOC4337269, LOC4337420, LOC4338207, LOC4339370, LOC4339376, LOC4339528, LOC4340151, LOC4340233, LOC4341100, LOC4341142, LOC4341294, LOC4341398, LOC4341535, LOC4341543, LOC4341741, LOC4341784,
LOC4341898, LOC4341922, LOC4342514, LOC4343333, LOC4343468, LOC4343475, LOC4343495, LOC4343503, LOC4343507, LOC4343624, LOC4343690, LOC4343970, LOC4344655, LOC4345329, LOC4345414, LOC4346070, LOC4346779, LOC4346821, LOC4346822, LOC4346823, LOC4346825, LOC4346832, LOC4346833, LOC4346837, LOC4346841,
LOC4347249, LOC4347910, LOC4347940, LOC4348129, LOC4348132, LOC4348139, LOC4348694, LOC4348854, LOC4348931, LOC4349774, LOC4349787, LOC4350078, LOC4350311, LOC4350326, LOC4350434, LOC4350541, LOC4351079, LOC4351094, LOC4351493, LOC4351494, LOC4351509, LOC4351629, LOC4351890, LOC4352099, LOC4352269,
LOC4352743, LOC4352924, LOC9266030, LOC9266095, LOC9266163, LOC9266608, LOC9267091, LOC9267221, LOC9267582, LOC9267782, LOC9267814, LOC9269042, LOC9269179, LOC9269267, LOC9269838, LOC9270033, LOC9270084, LOC9270112, LOC9270126, LOC9270191, LOC9270367, LOC9270378, LOC9270410, LOC9270494, LOC9270526,
LOC9270777, LOC9271091, LOC9271360, LOC9271402, LOC9271506, LOC9271876, LOC9271877, LOC9271894, LOC9271898, LOC9272032, LOC9272132, LOC9272259, LOC9272354, LOC_Os01g01110, LOC_Os01g02410, LOC_Os01g02420, LOC_Os01g02790, LOC_Os01g04520, LOC_Os01g04550, LOC_Os01g05640, LOC_Os01g10700, LOC_Os01g12290, LOC_Os01g12410, LOC_Os01g38900, LOC_Os01g39820,
LOC_Os01g45520, LOC_Os01g57540, LOC_Os01g65060, LOC_Os01g66630, LOC_Os01g73370, LOC_Os01g73390, LOC_Os02g12340, LOC_Os02g13460, LOC_Os02g16790, LOC_Os02g27310, LOC_Os02g29080, LOC_Os02g40180, LOC_Os02g41980, LOC_Os02g53030, LOC_Os03g21770, LOC_Os03g40400, LOC_Os04g01860, LOC_Os04g03370, LOC_Os04g03530, LOC_Os04g04670, LOC_Os04g04790, LOC_Os04g04800, LOC_Os04g06210, LOC_Os04g06244, LOC_Os04g12080,
LOC_Os04g12180, LOC_Os04g12580, LOC_Os04g15560, LOC_Os04g15650, LOC_Os04g23600, LOC_Os04g23620, LOC_Os04g30260, LOC_Os04g30330, LOC_Os04g30370, LOC_Os04g34320, LOC_Os04g34360, LOC_Os04g34410, LOC_Os04g42451, LOC_Os04g45170, LOC_Os04g52614, LOC_Os04g52630, LOC_Os05g07080, LOC_Os05g07470, LOC_Os05g14030, LOC_Os05g16360, LOC_Os05g34390, LOC_Os05g35760, LOC_Os05g39900, LOC_Os05g40540, LOC_Os05g44940,
LOC_Os05g44960, LOC_Os05g50560, LOC_Os05g51070, LOC_Os05g51400, LOC_Os06g38100, LOC_Os06g41500, LOC_Os06g42460, LOC_Os06g47530, LOC_Os07g07390, LOC_Os07g12850, LOC_Os07g14490, LOC_Os07g14820, LOC_Os07g20610, LOC_Os07g35770, LOC_Os07g36760, LOC_Os08g03040, LOC_Os08g13420, LOC_Os08g14940, LOC_Os08g24630, LOC_Os08g29040, LOC_Os08g39170, LOC_Os08g40650, LOC_Os09g09220, LOC_Os09g14580, LOC_Os09g14660,
LOC_Os09g16590, LOC_Os09g16670, LOC_Os09g16980, LOC_Os09g17010, LOC_Os09g18010, LOC_Os09g18020, LOC_Os09g19160, LOC_Os09g19380, LOC_Os09g19390, LOC_Os09g27350, LOC_Os09g29540, LOC_Os10g02990, LOC_Os10g03480, LOC_Os10g03490, LOC_Os10g05160, LOC_Os10g05170, LOC_Os10g06560, LOC_Os10g15160, LOC_Os10g18260, LOC_Os10g18990, LOC_Os10g35040, LOC_Os11g07120, LOC_Os11g10280, LOC_Os11g12270, LOC_Os11g34610,
LOC_Os11g35260, LOC_Os11g39530, LOC_Os11g40430, LOC_Os11g40890, LOC_Os11g44260, LOC_Os11g44520, LOC_Os11g44560, LOC_Os11g46860, LOC_Os11g46880, LOC_Os11g47170, LOC_Os11g47490, LOC_Os12g09630, LOC_Os12g14480, LOC_Os12g24420, LOC_Os12g30180, LOC_Os12g33600, LOC_Os12g41090, LOC_Os12g41410, LOC_Os12g41510, LOC_Os12g41540

Enzyme classification > EC_2 transferases > EC_2.8 transferase transferring sulfur-containing group (33):
LOC_Os08g40330, LOC107278278, LOC9270598, LOC9271189, LOC_Os12g04350, LOC_Os12g04300, LOC_Os01g56310, LOC107277567, LOC_Os06g14220, LOC4345205, LOC4327280, LOC_Os11g04530, LOC4339289, LOC107275995, LOC4351955, LOC4345031, LOC9267617, LOC4350564, LOC_Os07g05460, LOC9271579, LOC_Os12g04340, LOC4346028, LOC112937022, LOC_Os06g42120, LOC4348233,
LOC4343853, LOC4330341, LOC107275677, LOC_Os07g05450, LOC4345032, LOC4336454, LOC4346532, LOC9268444

Identifier: 50.2
Parent bin: Enzyme classification
Child terms with annotated genes: Enzyme classification > EC_2 transferases > EC_2.1 transferase transferring one-carbon group (77); Enzyme classification > EC_2 transferases > EC_2.2 transferase transferring aldehyde or ketonic group (1); Enzyme classification > EC_2 transferases > EC_2.3 acyltransferase (135); Enzyme classification > EC_2 transferases > EC_2.4 glycosyltransferase (230); Enzyme classification > EC_2 transferases > EC_2.5 transferase transferring alkyl or aryl group, other than methyl group (12); Enzyme classification > EC_2 transferases > EC_2.6 transferase transferring nitrogenous group (1); Enzyme classification > EC_2 transferases > EC_2.7 transferase transferring phosphorus-containing group (395); Enzyme classification > EC_2 transferases > EC_2.8 transferase transferring sulfur-containing group (33)
